RNA biosynthesis > transcriptional regulation > transcription factor (NAC)
Salvia bowleyana, MapMan bin assignment (PLAZA 5.0)

Identifier: 15.5.17
Parent bin: RNA biosynthesis > transcriptional regulation

Genes assigned to this bin (77):
- SalBow1G0519
- SalBow1G1027
- SalBow1G1922
- SalBow1G2144
- SalBow1G2586
- SalBow1G3265
- SalBow1G3477
- SalBow1G3867
- SalBow1G4491
- SalBow1G4729
- SalBow1G6284
- SalBow1G6695
- SalBow1G7414
- SalBow1G8485
- SalBow2G0225
- SalBow2G1600
- SalBow2G1675
- SalBow2G1953
- SalBow2G3187
- SalBow3G3423
- SalBow3G4010
- SalBow4G0040
- SalBow4G1430
- SalBow4G1529
- SalBow4G1623
- SalBow4G1625
- SalBow4G2352
- SalBow5G0396
- SalBow5G0868
- SalBow5G1259
- SalBow5G1948
- SalBow5G2689
- SalBow5G3667
- SalBow5G3810
- SalBow5G3935
- SalBow5G4143
- SalBow5G4343
- SalBow5G4598
- SalBow5G4916
- SalBow5G5103
- SalBow5G5382
- SalBow6G0248
- SalBow6G0559
- SalBow6G1730
- SalBow6G2935
- SalBow6G3279
- SalBow6G3901
- SalBow6G3925
- SalBow6G4483
- SalBow6G4760
- SalBow6G4851
- SalBow6G5006
- SalBow6G5410
- SalBow7G0310
- SalBow7G0510
- SalBow7G1678
- SalBow7G1836
- SalBow7G2204
- SalBow7G3918
- SalBow7G4177
- SalBow7G4298
- SalBow8G0225
- SalBow8G1706
- SalBow8G2195
- SalBow8G2415
- SalBow8G2685
- SalBow8G3408
- SalBow8G3493
- SalBow8G3896
- SalBow8G4556
- SalBow8G4790
- SalBow8G5023
- SalBow8G5248
- SalBow8G5295
- SalBow8G5366
- SalBow8G5380
- SalBow8G5635
